A KEGG organism pathway
Organism: Kushneria konosiri (Prokaryotes > Bacteria > other Gammaproteobacteria > Kushneria)
Derived from the reference map by orthology, which does not show that the pathway is active here.

Reaction sequence 1:
Step 1: Pyruvate + Thiamin diphosphate => 2-(alpha-Hydroxyethyl)thiamine diphosphate. Pyruvate + Thiamin diphosphate <=> 2-(alpha-Hydroxyethyl)thiamine diphosphate + CO2 (R00014, EC 1.2.4.1). Catalysed by pyruvate dehydrogenase E1 component: B9G99_11565.
Step 2: 2-(alpha-Hydroxyethyl)thiamine diphosphate + Enzyme N6-(lipoyl)lysine <=> [Dihydrolipoyllysine-residue acetyltransferase] S-acetyldihydrolipoyllysine + Thiamin diphosphate (R03270, EC 1.2.4.1). Catalysed by pyruvate dehydrogenase E1 component: B9G99_11565.
Step 3: [Dihydrolipoyllysine-residue acetyltransferase] S-acetyldihydrolipoyllysine => Acetyl-CoA + Enzyme N6-(dihydrolipoyl)lysine. Acetyl-CoA + Enzyme N6-(dihydrolipoyl)lysine <=> CoA + [Dihydrolipoyllysine-residue acetyltransferase] S-acetyldihydrolipoyllysine (R02569, EC 2.3.1.12). Catalysed by pyruvate dehydrogenase E2 component (dihydrolipoyllysine-residue acetyltransferase): B9G99_11570.
Alternative to steps 1-3: Pyruvate => Acetyl-CoA. Pyruvate + CoA + NAD+ <=> Acetyl-CoA + CO2 + NADH + H+ (R00209, EC 1.2.1.104). Catalysed by pyruvate dehydrogenase E1 component: B9G99_11565; dihydrolipoyl dehydrogenase: B9G99_12885, B9G99_13060; pyruvate dehydrogenase E2 component (dihydrolipoyllysine-residue acetyltransferase): B9G99_11570.
Step 4: Enzyme N6-(dihydrolipoyl)lysine <=> Enzyme N6-(lipoyl)lysine. Enzyme N6-(dihydrolipoyl)lysine + NAD+ <=> Enzyme N6-(lipoyl)lysine + NADH + H+ (R07618, EC 1.8.1.4). Catalysed by dihydrolipoyl dehydrogenase: B9G99_12885, B9G99_13060.

Reaction sequence 2:
Step 1: Octanoyl-[acp] => [Lipoyl-carrier protein E2]-N6-octanoyl-L-lysine. Octanoyl-[acp] + Lipoyl-carrier protein E2 <=> [Lipoyl-carrier protein E2]-N6-octanoyl-L-lysine + Acyl-carrier protein (R12427, EC 2.3.1.181). Catalysed by lipoyl(octanoyl) transferase: B9G99_13750.
Step 2: [Lipoyl-carrier protein E2]-N6-octanoyl-L-lysine => Enzyme N6-(dihydrolipoyl)lysine. [Lipoyl-carrier protein E2]-N6-octanoyl-L-lysine + [Fe-S] cluster scaffold protein carrying a [4Fe-4S]2+ cluster + 2 S-Adenosyl-L-methionine + 2 Reduced [2Fe-2S] ferredoxin + 8 H+ <=> Enzyme N6-(dihydrolipoyl)lysine + [Fe-S] cluster scaffold protein + 2 Hydrogen sulfide + 4 Fe2+ + 2 L-Methionine + 2 5'-Deoxyadenosine + 2 Oxidized [2Fe-2S] ferredoxin (R12423, EC 2.8.1.8). Catalysed by lipoyl synthase: B9G99_13755.
Step 3: From the substrate of step 1: Octanoyl-[acp] => [Glycine cleavage system H]-N6-octanoyl-L-lysine. Octanoyl-[acp] + Glycine cleavage system H <=> [Glycine cleavage system H]-N6-octanoyl-L-lysine + Acyl-carrier protein (R12428, EC 2.3.1.181). Catalysed by lipoyl(octanoyl) transferase: B9G99_13750.
Step 4: [Glycine cleavage system H]-N6-octanoyl-L-lysine => Dihydrolipoylprotein. [Glycine cleavage system H]-N6-octanoyl-L-lysine + [Fe-S] cluster scaffold protein carrying a [4Fe-4S]2+ cluster + 2 S-Adenosyl-L-methionine + 2 Reduced [2Fe-2S] ferredoxin + 8 H+ <=> Dihydrolipoylprotein + [Fe-S] cluster scaffold protein + 2 Hydrogen sulfide + 4 Fe2+ + 2 L-Methionine + 2 5'-Deoxyadenosine + 2 Oxidized [2Fe-2S] ferredoxin (R12424, EC 2.8.1.8). Catalysed by lipoyl synthase: B9G99_13755.

Reaction sequence 3:
Step 1: Glycine + Lipoylprotein <=> [Protein]-S8-aminomethyldihydrolipoyllysine + CO2 (R03425, EC 1.4.4.2). Catalysed by glycine cleavage system P protein (glycine dehydrogenase): B9G99_15050.
Step 2: [Protein]-S8-aminomethyldihydrolipoyllysine + Tetrahydrofolate <=> Dihydrolipoylprotein + 5,10-Methylenetetrahydrofolate + Ammonia (R04125, EC 2.1.2.10). Catalysed by glycine cleavage system T protein (aminomethyltransferase): gcvT (B9G99_15035).
Step 3: Dihydrolipoylprotein <=> Lipoylprotein. Dihydrolipoylprotein + NAD+ <=> Lipoylprotein + NADH + H+ (R03815, EC 1.8.1.4). Catalysed by dihydrolipoyl dehydrogenase: B9G99_12885, B9G99_13060.
Step 4: From the substrate of step 2: Glycine + Tetrahydrofolate => Ammonia + 5,10-Methylenetetrahydrofolate. Glycine + Tetrahydrofolate + NAD+ <=> 5,10-Methylenetetrahydrofolate + Ammonia + CO2 + NADH + H+ (R01221, EC 1.4.1.27). Catalysed by glycine cleavage system P protein (glycine dehydrogenase): B9G99_15050; dihydrolipoyl dehydrogenase: B9G99_12885, B9G99_13060; glycine cleavage system T protein (aminomethyltransferase): gcvT; glycine cleavage system H protein: B9G99_15045.

Further reactions:
2-Oxoglutarate + Thiamin diphosphate => 3-Carboxy-1-hydroxypropyl-ThPP. 2-Oxoglutarate + Thiamin diphosphate <=> 3-Carboxy-1-hydroxypropyl-ThPP + CO2 (R00621, EC 1.2.4.2). Catalysed by 2-oxoglutarate dehydrogenase E1 component: B9G99_12875.
3-Carboxy-1-hydroxypropyl-ThPP + Enzyme N6-(lipoyl)lysine <=> [Dihydrolipoyllysine-residue succinyltransferase] S-succinyldihydrolipoyllysine + Thiamin diphosphate (R03316, EC 1.2.4.2). Catalysed by 2-oxoglutarate dehydrogenase E1 component: B9G99_12875.
[Dihydrolipoyllysine-residue succinyltransferase] S-glutaryldihydrolipoyllysine => Enzyme N6-(dihydrolipoyl)lysine + Glutaryl-CoA. Glutaryl-CoA + Enzyme N6-(dihydrolipoyl)lysine <=> CoA + [Dihydrolipoyllysine-residue succinyltransferase] S-glutaryldihydrolipoyllysine (R02571, EC 2.3.1.61). Catalysed by 2-oxoglutarate dehydrogenase E2 component (dihydrolipoamide succinyltransferase): B9G99_12880.
[Dihydrolipoyllysine-residue succinyltransferase] S-succinyldihydrolipoyllysine => Succinyl-CoA + Enzyme N6-(dihydrolipoyl)lysine. Succinyl-CoA + Enzyme N6-(dihydrolipoyl)lysine <=> CoA + [Dihydrolipoyllysine-residue succinyltransferase] S-succinyldihydrolipoyllysine (R02570, EC 2.3.1.61). Catalysed by 2-oxoglutarate dehydrogenase E2 component (dihydrolipoamide succinyltransferase): B9G99_12880.
(R)-Lipoate => Lipoyl-AMP. ATP + (R)-Lipoate <=> Diphosphate + Lipoyl-AMP (R07770, EC 6.3.1.20). Catalysed by lipoate---protein ligase: B9G99_05535.
Octanoic acid => [Lipoyl-carrier protein E2]-N6-octanoyl-L-lysine. ATP + Octanoic acid + Lipoyl-carrier protein E2 <=> [Lipoyl-carrier protein E2]-N6-octanoyl-L-lysine + AMP + Diphosphate (R12429, EC 6.3.1.20). Catalysed by lipoate---protein ligase: B9G99_05535.
(R)-Lipoate => Lipoylprotein. ATP + (R)-Lipoate + Glycine cleavage system H <=> Lipoylprotein + AMP + Diphosphate (R12433, EC 6.3.1.20). Catalysed by lipoate---protein ligase: B9G99_05535.
Dihydrolipoate => Dihydrolipoyl-AMP. ATP + Dihydrolipoate <=> Dihydrolipoyl-AMP + Diphosphate (R12434). Catalysed by lipoate---protein ligase: B9G99_05535.
(R)-Lipoate => Enzyme N6-(lipoyl)lysine. ATP + (R)-Lipoate + Lipoyl-carrier protein E2 <=> Enzyme N6-(lipoyl)lysine + AMP + Diphosphate (R12449, EC 6.3.1.20). Catalysed by lipoate---protein ligase: B9G99_05535.

Name of this pathway: Lipoic acid metabolism - Kushneria konosiri
KEGG pathway kus00785
Class: Metabolism > Metabolism of cofactors and vitamins

Modules complete in this genome:
Glycine cleavage system (M00621)
Pyruvate oxidation, pyruvate => acetyl-CoA (M00307)
Lipoic acid biosynthesis, plants and bacteria, octanoyl-ACP => dihydrolipoyl-E2/H (M00881)
